# Protein biosynthesis > ribosome biogenesis > small ribosomal subunit (SSU) > SSU proteome > component RPS3a

Organism: Citrus clementina
Source: MapMan bin assignment (PLAZA 5.0)

Genes assigned to this bin (2):
- LOC18039360 (40S ribosomal protein S3a)
- LOC18032182 (40S ribosomal protein S3a)

Identifier: 17.1.3.1.4
Parent bin: Protein biosynthesis > ribosome biogenesis > small ribosomal subunit (SSU) > SSU proteome
